One subsystem of 1795832.3 (emmamglass/ProbioticsAndWomensHealth), a genome-scale metabolic model of Eikenella halliae: 19 reactions and 23 genes.
The model file names no subsystems; reactions are grouped by the subsystem or pathway that their identifiers have in BiGG, VMH, KEGG or MetaCyc, so a group may be only a fragment of its pathway.
The model names genes by KEGG entries, such as eex:EZJ17_02280. These are probably homologs, not this organism's own genes.

reaction | equation | compartment | EC | gene rule | PMID
Udp-2,3-Diacylglucosamine Pyrophosphatase | UDP-2,3-bis(3-hydroxytetradecanoyl)glucosamine + H2O -> Lipid X + 2 H+ + UMP | cytosol | 3.6.1.54 | eex:EZJ17_02280 | -
Udp-2,3-Bis(3-Hydroxytetradecanoyl)Glucosamine:2,3-Bis-(3-Hydroxytetradecanoyl)-Alpha-D-Glucosaminyl-1-Phosphate 2,3-Bis(3-Hydroxytetradecanoyl)-Glucosaminyltransferase | UDP-2,3-bis(3-hydroxytetradecanoyl)glucosamine + Lipid X <-> Lipid A disaccharide + UDP | cytosol | 2.4.1.182 | ecor:SAMEA4412678_0938 | -
Lipid-A 4'-Kinase | Lipid A disaccharide + ATP <-> Lipid IV(A) + ADP + H+ | cytosol | 2.7.1.130 | ecor:SAMEA4412678_1823 or vei:Veis_4893 | -
Cmp-3-Deoxy-D-Manno-Oct-2-Ulosonate:Lipid Iva 3-Deoxy-D-Manno-Oct-2-Ulosonate Transferase | CMP-KDO + Lipid IV(A) <-> KDO-lipid IV(A) + CMP + H+ | cytosol | 2.4.99.12 | ecor:SAMEA4412678_1160 or hor:Hore_18890 or hhl:Halha_2401 | -
Cmp-3-Deoxy-D-Manno-Oct-2-Ulosonate:(Kdo)-Lipid Iva 3-Deoxy-D-Manno-Oct-2-Ulosonate Transferase | KDO-lipid IV(A) + CMP-KDO <-> kdo2-lipid iva + CMP + H+ | cytosol | 2.4.99.13 | ecor:SAMEA4412678_1160 or hor:Hore_18890 or hhl:Halha_2401 | -
LAUROYLACYLTRAN-RXN | kdo2-lipid iva + Dodecanoyl-ACP <-> Lauroyl-KDO2-lipid IV(A) + ACP | cytosol | 2.3.1.-, 2.3.1.241 | ecor:SAMEA4412678_0135 or ecor:SAMEA4412678_0893 | -
(3R)-3-Hydroxymyristoyl-[Acyl-Carrier Protein]:Udp-3-O-[(3R)-3-Hydroxymyristoyl]-Alpha-D-Glucosamine N-Acetyltransferase | UDP-2,3-bis(3-hydroxytetradecanoyl)glucosamine + ACP <-> UDP-3-O-(beta-hydroxymyristoyl)-D-glucosamine + HMA | cytosol | 2.3.1.191 | eex:EZJ17_00895 or lgt:E4T54_06310 | -
LpxC deacetylase | UDP-3-O-(beta-hydroxymyristoyl)-N-acetylglucosamine + H2O <-> UDP-3-O-(beta-hydroxymyristoyl)-D-glucosamine + Acetate | cytosol | 3.5.1.108 | bhp:BHAMNSH16_10135 or eex:EZJ17_09115 | -
(R)-3-Hydroxytetradecanoly-[Acyl-Carrier-Protein]:Udp-N-Acetyl-Glucosamine 3-O-(3-Hydroxytetradecanoyl)Transferase | UDP-N-acetylglucosamine + H+ + HMA <-> UDP-3-O-(beta-hydroxymyristoyl)-N-acetylglucosamine + ACP | cytosol | 2.3.1.129 | ecor:SAMEA4412678_1266 | -
D-Glycero-Alpha-D-Manno-Heptose 1,7-Bisphosphate 7-Phosphohydrolase | (5R)-5-[(1R)-1-hydroxy-2-(phosphonatooxy)ethyl]-1-O-phosphonato-alpha-D-lyxopyranose + H2O <-> 1-O-phosphonato-D-glycero-alpha-D-manno-heptopyranose + Phosphate | cytosol | 3.1.3.83 | ecor:SAMEA4412678_1626 | -
2-Dehydro-3-deoxy-D-octonate-8-phosphate | H2O + Phosphoenolpyruvate + D-Arabinose5-phosphate -> Phosphate + 3-Deoxy-D-manno-octulosonate8-phosphate | cytosol | 2.5.1.55, 4.1.2.16 | ecor:SAMEA4412678_0644 | -
3-Deoxy-Manno-Octulosonate-8-Phosphatase | 3-Deoxy-D-manno-octulosonate8-phosphate + H2O -> KDO + Phosphate | cytosol | 3.1.3.45 | ecor:SAMEA4412678_0949 | -
CTP:3-deoxy-D-manno-octulosonate cytidylyltransferase | CTP + KDO -> CMP-KDO + PPi + H+ | cytosol | 2.7.7.38 | lyj:FKV23_08795 or eex:EZJ17_04140 | -
sedoheptulose 7-phosphate isomerase | Sedoheptulose7-phosphate <-> D-Glycero-D-manno-heptose7-phosphate | cytosol | 5.3.1.28 | ecor:SAMEA4412678_0306 | -
D-glycero-D-manno-heptose 7-phosphate kinase | D-Glycero-D-manno-heptose7-phosphate + ATP <-> ADP + H+ + D-Glycero-D-manno-heptose1-7-bisphosphate | cytosol | 2.7.1.167 | ecor:SAMEA4412678_1967 | -
D-Glycero-Beta-D-Manno-Heptose 1,7-Bisphosphate 7-Phosphohydrolase | D-Glycero-D-manno-heptose1-7-bisphosphate + H2O <-> D-Glycero-D-manno-heptose1-phosphate + Phosphate | cytosol | 3.1.3.82 | ecor:SAMEA4412678_1626 | -
D-glycero-D-manno-hepose 1-phosphate adenyltransferase | ATP + D-Glycero-D-manno-heptose1-phosphate -> PPi + ADP-D-glycero-D-manno-heptose | cytosol | 2.7.7.70 | eex:EZJ17_00225 | -
ADP-D-glycero-D-manno-heptose 6-epimerase | ADP-D-glycero-D-manno-heptose <-> ADP-L-glycero-D-manno-heptose | cytosol | 5.1.3.20 | ecor:SAMEA4412678_1336 | -
D-glycero-alpha-D-manno-heptose 7-phosphate aldose-ketose-isomerase | Sedoheptulose7-phosphate <-> (5R)-5-[(1R)-1-hydroxy-2-(phosphonatooxy)ethyl]-alpha-D-lyxopyranose | cytosol | 5.3.1.28 | ecor:SAMEA4412678_0306 | -

Genes: ecor:SAMEA4412678_1823, vei:Veis_4893, ecor:SAMEA4412678_0949, lyj:FKV23_08795, eex:EZJ17_04140, eex:EZJ17_02280, ecor:SAMEA4412678_1626, ecor:SAMEA4412678_1160, hor:Hore_18890, hhl:Halha_2401, ecor:SAMEA4412678_0135, ecor:SAMEA4412678_0893, ecor:SAMEA4412678_1336, ecor:SAMEA4412678_0938, bhp:BHAMNSH16_10135, eex:EZJ17_09115, ecor:SAMEA4412678_1967, ecor:SAMEA4412678_0644, eex:EZJ17_00895, lgt:E4T54_06310, ecor:SAMEA4412678_1266, eex:EZJ17_00225, ecor:SAMEA4412678_0306

Subsystem: Lipopolysaccharide biosynthesis